One subsystem of AGORA2 Eggerthella lenta 16A, a genome-scale metabolic model of Eggerthella lenta 16A, version 2.01: 25 reactions and 30 genes.

- (R)-2,3-Dihydroxy-3-methylpentanoate + NADP+ <=> (R)-3-Hydroxy-3-methyl-2-oxopentanoate + H+ + NADPH in the cytosol. (R)-2,3-Dihydroxy-3-methylpentanoate:NADP+ oxidoreductase (EC 1.1.1.86), encoded by (Eggerthella_lenta_16A.CDS.849_CDS or Eggerthella_lenta_16A.CDS.849) or (Eggerthella_lenta_16A.CDS.849_CDS or Eggerthella_lenta_16A.CDS.849).
- (S)-2-Aceto-2-hydroxybutanoate <=> (R)-3-Hydroxy-3-methyl-2-oxopentanoate in the cytosol. (S)-2-Aceto-2-hydroxybutanoate isomerase (EC 1.1.1.86, 5.4.99.3), encoded by (Eggerthella_lenta_16A.CDS.849 or Eggerthella_lenta_16A.CDS.849_CDS) or (Eggerthella_lenta_16A.CDS.849 or Eggerthella_lenta_16A.CDS.849_CDS).
- 2 isobutyryl-CoA(4-) + O2 => 2 2-Methylprop-2-enoyl-CoA + 2 H2O in the cytosol. acyl-CoA dehydrogenase (Isobutiryl-CoA) (EC 1.3.8.1), encoded by Eggerthella_lenta_16A.CDS.889 or Eggerthella_lenta_16A.CDS.865 or Eggerthella_lenta_16A.CDS.865_CDS or Eggerthella_lenta_16A.CDS.889_CDS.
- L-leucine <=> (3R)-beta-Leucine in the cytosol. (2S)-alpha-Leucine 2,3-aminomutase, encoded by Eggerthella_lenta_16A.CDS.1173 or Eggerthella_lenta_16A.CDS.1173_CDS.
- (R)-2,3-Dihydroxy-3-methylbutanoate => 3-methyl-2-oxobutanoate + H2O in the cytosol. dihydroxy-acid dehydratase (2,3-dihydroxy-3-methylbutanoate) (EC 4.2.1.9), encoded by Eggerthella_lenta_16A.CDS.846_CDS or Eggerthella_lenta_16A.CDS.846.
- 3-Carboxy-3-hydroxy-4-methylpentanoate + CoA + H+ <=> 3-methyl-2-oxobutanoate + Acetyl-CoA + H2O in the cytosol. 3-methyl-2-oxobutanoate synthase (EC 2.3.3.13, 4.1.3.12), encoded by Eggerthella_lenta_16A.CDS.858 or Eggerthella_lenta_16A.CDS.858_CDS.
- 2-Oxoglutarate + L-valine <=> 3-methyl-2-oxobutanoate + L-glutamate in the cytosol. Valine Transaminase (EC 2.6.1.42, 2.6.1.6), encoded by Eggerthella_lenta_16A.CDS.613 or Eggerthella_lenta_16A.CDS.613_CDS.
- 2-Oxoglutarate + L-isoleucine <=> 3-methyl-2-oxopentanoate + L-glutamate in the cytosol. Isoleucine Transaminase (EC 2.6.1.42), encoded by Eggerthella_lenta_16A.CDS.613_CDS or Eggerthella_lenta_16A.CDS.613.
- 3-methyl-2-oxopentanoate + CoA + NAD+ => 2-methylbutanoyl-CoA(4-) + CO2 + NADH in the cytosol. 2-oxoisovalerate dehydrogenase (acylating; 3-methyl-2-oxopentanoate) (EC 1.2.1.25), no gene assigned.
- 2 2-methylbutanoyl-CoA(4-) + O2 => 2 2-methylcrotonoyl-CoA(4-) + 2 H2O in the cytosol. (S)-2-methylbutanoyl-CoA:oxygen 2,3-oxidoreductase (EC 1.3.8.1), encoded by Eggerthella_lenta_16A.CDS.889_CDS or Eggerthella_lenta_16A.CDS.865_CDS or Eggerthella_lenta_16A.CDS.865 or Eggerthella_lenta_16A.CDS.889.
- 2-Oxoglutarate + L-leucine <=> 4-methyl-2-oxopentanoate + L-glutamate in the cytosol. Leucine Transaminase (EC 2.6.1.42, 2.6.1.6, 2.6.1.67), encoded by Eggerthella_lenta_16A.CDS.613 or Eggerthella_lenta_16A.CDS.613_CDS.
- 4-methyl-2-oxopentanoate + CoA + NAD+ <=> CO2 + Isovaleryl-CoA + NADH in the cytosol. 2-oxoisovalerate dehydrogenase (acylating; 4-methyl-2-oxopentaoate) (EC 1.2.1.25), no gene assigned.
- (R)-2,3-Dihydroxy-3-methylpentanoate => 3-methyl-2-oxopentanoate + H2O in the cytosol. Dihydroxy-acid dehydratase (2,3-dihydroxy-3-methylpentanoate) (EC 4.2.1.9), encoded by Eggerthella_lenta_16A.CDS.846_CDS or Eggerthella_lenta_16A.CDS.846.
- D-erythro-3-Methylmalate + NAD+ => 2-Oxobutanoate + CO2 + NADH in the cytosol. (2R,3S)-3-methylmalate:NAD+ oxidoreductase, encoded by Eggerthella_lenta_16A.CDS.2429 or Eggerthella_lenta_16A.CDS.2429_CDS.
- 2-Oxobutanoate + Hydroxy ethyl Thiamin diphosphate <=> (S)-2-Aceto-2-hydroxybutanoate + Thiamine diphosphate in the cytosol. (S)-2-Aceto-2-hydroxybutanoate pyruvate-lyase (carboxylating) (EC 2.2.1.6), encoded by (Eggerthella_lenta_16A.CDS.847_CDS or Eggerthella_lenta_16A.CDS.847) and (Eggerthella_lenta_16A.CDS.848_CDS or Eggerthella_lenta_16A.CDS.848).
- H+ + Pyruvate + Thiamine diphosphate => CO2 + Hydroxy ethyl Thiamin diphosphate in the cytosol. pyruvatethiamin diphosphate acetaldehydetransferase (EC 2.2.1.6), encoded by (Eggerthella_lenta_16A.CDS.848_CDS or Eggerthella_lenta_16A.CDS.848) and (Eggerthella_lenta_16A.CDS.847_CDS or Eggerthella_lenta_16A.CDS.847).
- (S)-2-Acetolactate + Thiamine diphosphate <=> Hydroxy ethyl Thiamin diphosphate + Pyruvate in the cytosol. 2-Acetolactate pyruvate-lyase (carboxylating) (EC 2.2.1.6), encoded by (Eggerthella_lenta_16A.CDS.847_CDS or Eggerthella_lenta_16A.CDS.847) and (Eggerthella_lenta_16A.CDS.848 or Eggerthella_lenta_16A.CDS.848_CDS).
- 3-Carboxy-2-hydroxy-4-methylpentanoate + NAD+ <=> 3-Carboxy-4-methyl-2-oxopentanoate + H+ + NADH in the cytosol. 3-isopropylmalate dehydrogenase (EC 1.1.1.85), encoded by (Eggerthella_lenta_16A.CDS.2429 or Eggerthella_lenta_16A.CDS.2429_CDS) or (Eggerthella_lenta_16A.CDS.2429_CDS or Eggerthella_lenta_16A.CDS.2429).
- 3-Carboxy-4-methyl-2-oxopentanoate + H+ => 4-methyl-2-oxopentanoate + CO2 in the cytosol. 2-Oxo-4-methyl-3-carboxypentanoate decarboxylation (EC 1.1.1.85), encoded by Eggerthella_lenta_16A.CDS.2429_CDS or Eggerthella_lenta_16A.CDS.2429.
- 3-Carboxy-2-hydroxy-4-methylpentanoate <=> 2-Isopropylmaleate + H2O in the cytosol. 3-isopropylmalate dehydratase (EC 4.2.1.33), encoded by (Eggerthella_lenta_16A.CDS.2428 or Eggerthella_lenta_16A.CDS.2428_CDS) or (Eggerthella_lenta_16A.CDS.2427 or Eggerthella_lenta_16A.CDS.2427_CDS) or ((Eggerthella_lenta_16A.CDS.2427_CDS or Eggerthella_lenta_16A.CDS.2427) and (Eggerthella_lenta_16A.CDS.2428 or Eggerthella_lenta_16A.CDS.2428_CDS)).
- 2-Isopropylmaleate + H2O <=> 3-Carboxy-3-hydroxy-4-methylpentanoate in the cytosol. 2-isopropylmalate hydratase (EC 4.2.1.33), encoded by (Eggerthella_lenta_16A.CDS.2428_CDS or Eggerthella_lenta_16A.CDS.2428) or (Eggerthella_lenta_16A.CDS.2427 or Eggerthella_lenta_16A.CDS.2427_CDS) or ((Eggerthella_lenta_16A.CDS.2428 or Eggerthella_lenta_16A.CDS.2428_CDS) and (Eggerthella_lenta_16A.CDS.2427 or Eggerthella_lenta_16A.CDS.2427_CDS)).
- (R)-2,3-Dihydroxy-3-methylbutanoate + NADP+ <=> (S)-2-Acetolactate + H+ + NADPH in the cytosol. ketol-acid reductoisomerase (2,3-dihydroxy-3-methylbutanoate) (EC 1.1.1.86), encoded by (Eggerthella_lenta_16A.CDS.849 or Eggerthella_lenta_16A.CDS.849_CDS) or (Eggerthella_lenta_16A.CDS.849_CDS or Eggerthella_lenta_16A.CDS.849).
- (S)-2-Acetolactate <=> 2-Oxo-3-hydroxyisovalerate in the cytosol. (S)-2-Acetolactate isomerase (EC 5.4.99.3, 1.1.1.86), encoded by Eggerthella_lenta_16A.CDS.849_CDS or Eggerthella_lenta_16A.CDS.849.
- (R)-2,3-Dihydroxy-3-methylbutanoate + NADP+ <=> 2-Oxo-3-hydroxyisovalerate + H+ + NADPH in the cytosol. ketol-acid reductoisomerase (2,3-dihydroxy-3-methylbutanoate) (EC 1.1.1.86), encoded by (Eggerthella_lenta_16A.CDS.849 or Eggerthella_lenta_16A.CDS.849_CDS) or (Eggerthella_lenta_16A.CDS.849 or Eggerthella_lenta_16A.CDS.849_CDS).
- L-erythro-3-Methylmalyl-CoA <=> H2O + H+ + Mesaconyl-CoA in the cytosol. (2R,3S)-2-methylmalyl-CoA hydro-lyase (2-methylfumaryl-CoA-forming), encoded by Eggerthella_lenta_16A.CDS.903 or Eggerthella_lenta_16A.CDS.2649 or Eggerthella_lenta_16A.CDS.873 or Eggerthella_lenta_16A.CDS.873_CDS or Eggerthella_lenta_16A.CDS.2649_CDS or Eggerthella_lenta_16A.CDS.903_CDS.

Subsystem: Valine, leucine, and isoleucine metabolism